Organism: Hapsidospora chrysogenum ATCC 11550. Proteins placed by automatic annotation (unreviewed entries).

Member: thymidylate synthase (EC 2.1.1.45). Genes: ACRE_014820 (A0A086TE91)
  dUMP + (6R)-5,10-methylene-5,6,7,8-tetrahydrofolate = 7,8-dihydrofolate + dTMP [RHEA:12104]

Pathway: dTTP biosynthesis (pyrimidine metabolism) in Hapsidospora chrysogenum ATCC 11550.
